Stimuli-sensing channels

Organism: Danio rerio
Source: Reactome R-DRE-2672351

Inferred computationally, by protein orthology, from the curated human pathway; names of forms and residue numbers follow that pathway's proteins.

Parent pathway: Ion channel transport
Sub-pathways:
- TRP channels

PMID: 20807551, 19783045, 12907679, 18391176, 19278523, 11904445, 21932071, 22277752, 22934072, 16219661, 16460286, 15728426

Steps, following the curated links (steps without a link are placed after those that make their inputs):

Step 1. ASIC trimers bind H+
Inputs: ASIC trimers [plasma membrane] + H+ [extracellular region]
Outputs: ASIC trimers:H+ [plasma membrane]
Where:
  ASIC trimers = any of ASIC1 trimer, ASIC2 trimer, ASIC3 trimer
  ASIC1 trimer = complex of 3 asic1a
  ASIC2 trimer = complex of 3 ASIC2
  ASIC3 trimer = complex of 3 asic1b
  ASIC trimers:H+ = any of ASIC1 trimer:H+, ASIC2 trimer:H+, ASIC3 trimer:H+
  ASIC1 trimer:H+ = complex of 3 asic1a, H+
  ASIC2 trimer:H+ = complex of 3 ASIC2, H+
  ASIC3 trimer:H+ = complex of 3 asic1b, H+
PMID: 18662336, 9571199, 21932071, 10767424, 22277752, 9037075, 11588175, 9744806, 8626462
Next: step 2

Step 2. ASIC trimers:H+ transport extracellular Na+ to cytosol
Inputs: Na+ [extracellular region]
Outputs: Na+ [cytosol]
Catalysed by: ASIC trimers:H+ [plasma membrane], pH-gated monoatomic ion channel activity
Inhibitors (-): NSAID [extracellular region] | asic4a [plasma membrane] | amiloride [extracellular region]
Where:
  NSAID = non-steroidal anti-inflammatory drug
  amiloride = amiloride [Guide to Pharmacology:2421]
PMID: 18662336, 9571199, 21932071, 10767424, 22277752, 9037075, 11588175, 9744806, 8626462

Step 3. ASICs bind STOML3, (STOM)
Inputs: ASIC trimers:H+ + STOML3, (STOM)
Outputs: ASIC trimers:H+:STOML3,(STOM)
Compartment: plasma membrane
Where:
  STOML3, (STOM) = any of Homologues of STOML3, STOM
  Homologues of STOML3 = any of stom, stoml3a, stoml3b
  ASIC trimers:H+:STOML3,(STOM) = complex of ASIC trimers:H+, STOML3, (STOM)
PMID: 22773952, 15471860, 10383825, 25483283, 17942620, 26443885

Step 4. CLCAs self cleave
Inputs: CLCA1
Outputs: CLCA1 (22-?) + CLCA1 (?-914)
Compartment: plasma membrane
Catalysed by: CLCA1, metalloendopeptidase activity (EC 3.4.24.-)
Activators (+): Ca2+ [cytosol]
PMID: 11842292, 23112050, 15919655, 15318163, 19307298, 11956057

Step 5. BESTs transport cytosolic Cl- to extracellular region
Inputs: Cl- [cytosol]
Outputs: Cl- [extracellular region]
Catalysed by: BEST1 [plasma membrane], chloride channel activity
Activators (+): Ca2+ [cytosol] | CLCA1 (22-?) [plasma membrane]
PMID: 9662395, 12907679, 9700209, 11904445

Step 6. ANOs transport cytosolic Cl- to extracellular region
Inputs: Cl- [cytosol]
Outputs: Cl- [extracellular region]
Catalysed by: ANOs [plasma membrane], chloride channel activity
Activators (+): Ca2+ [cytosol] | CLCA1 (22-?) [plasma membrane]
Where:
  ANOs = any of ANO10 (ano10a), ano2b, ANO6, ANO7, ano8b(1-1232), ano9b
PMID: 21984732, 22090471, 20006941, 18724360, 22946059

Step 7. TTYH2/3 transport cytosolic Cl- to extracellular region
Inputs: Cl- [cytosol]
Outputs: Cl- [extracellular region]
Catalysed by: TTYH2/3 [plasma membrane], chloride channel activity
Activators (+): Ca2+ [cytosol] | CLCA1 (22-?) [plasma membrane]
Where:
  TTYH2/3 = any of TTYH3 (ttyh3b), ttyh2l
PMID: 16219661, 15010458

Step 8. TPCN1/2 transport lysosomal Ca2+ to cytosol
Inputs: Ca2+ [lysosomal lumen]
Outputs: Ca2+ [cytosol]
Catalysed by: TPCN2 [lysosomal membrane], NAADP-sensitive calcium-release channel activity
Activators (+): NAADP [cytosol]
Where:
  NAADP = nicotinic acid-adenine dinucleotide phosphate
PMID: 19387438, 19620632

Step 9. ASIC3 channel blockers bind ASIC3 trimer
Inputs: ASIC3 channel blockers [extracellular region] + ASIC3 trimer [plasma membrane]
Outputs: ASIC3 trimer:ASIC3 channel blockers [plasma membrane]
Where:
  ASIC3 channel blockers = any of amiloride, aspirin, GP-45840, FUT-175
  aspirin = aspirin [Guide to Pharmacology:4139]
  GP-45840 = diclofenac [Guide to Pharmacology:2714]
  FUT-175 = nafamostat [Guide to Pharmacology:4262]
  ASIC3 trimer:ASIC3 channel blockers = complex of ASIC3 channel blockers, ASIC3 trimer
PMID: 12393854, 11588175

Step 10. SLC9B1/C2 exchange Na+ for H+
Inputs: H+ [cytosol] + Na+ [extracellular region]
Outputs: Na+ [cytosol] + H+ [extracellular region]
Catalysed by: si:dkey-162b23.4(1-515) [plasma membrane], sodium:proton antiporter activity
PMID: 16850186

Step 11. SLC9B2 exchanges Na+ for H+
Inputs: H+ [mitochondrial matrix] + Na+ [mitochondrial intermembrane space]
Outputs: H+ [mitochondrial intermembrane space] + Na+ [mitochondrial matrix]
Catalysed by: SLC9B2 dimer [mitochondrial inner membrane], sodium:proton antiporter activity (active unit: si:dkey-162b23.4(1-537))
Where:
  SLC9B2 dimer = complex of 2 si:dkey-162b23.4(1-537)
PMID: 8383669, 28154142, 28071645, 18000046, 18508966

Step 12. CLCN1/2/KA/KB transport cytosolic Cl- to extracellular region
Inputs: Cl- [cytosol]
Outputs: Cl- [extracellular region]
Catalysed by: CLCN1/2/KA/KB [plasma membrane], voltage-gated chloride channel activity
Where:
  CLCN1/2/KA/KB = any of clcn1a, Homologues of CLCN2
  Homologues of CLCN2 = any of clcn2c, clcn2a
PMID: 1379744, 20538786, 8112288, 11734858, 16849430, 19153159, 18310267, 15044642, 10831588, 8041726, 11687798, 7795595, 8544406, 8533761

Step 13. BESTs transport cytosolic HCO3- to extracellular region
Inputs: HCO3- [cytosol]
Outputs: HCO3- [extracellular region]
Catalysed by: BEST1 [plasma membrane], bicarbonate transmembrane transporter activity
Where:
  HCO3- = hydrogencarbonate
PMID: 18400985

Step 14. CLCN4/5/6 exchange Cl- for H+
Inputs: H+ [cytosol] + Cl- [endosome lumen]
Outputs: H+ [endosome lumen] + Cl- [cytosol]
Catalysed by: CLCN4/5/6 [endosome membrane], antiporter activity
Where:
  CLCN4/5/6 = any of CLCN4, clcn5a, CLCN6
PMID: 18063579, 10564087, 20466723

Members (sub-pathways included) (41): A0A0R4IB92, ano10a, ano2b, ano6, ano7, ano8b, ano9b, asic1a, asic1b, asic2, asic4a, best1, clca1, clcn1a, clcn2a, clcn2c, clcn4, clcn5a, clcn6, mcoln1a, mcoln2, si:dkey-162b23.4, stom, stoml3a, stoml3b, tpcn2, trpa1b, trpc1, trpc4apa, trpc4b, trpc5a, trpc6a, trpc7b, trpm2, trpm4a, trpm6, trpm7, trpv1, trpv6, ttyh2l, ttyh3b